EMBL GEMs Erwinia iniecta B120: Glycolysis / Gluconeogenesis
Organism: Erwinia iniecta B120
24 reactions and 35 genes.
The model file names no subsystems; reactions are grouped by the subsystem or pathway that their identifiers have in BiGG, VMH, KEGG or MetaCyc, so a group may be only a fragment of its pathway.

reaction | equation | compartment | EC | gene rule | PMID
ALCD2y: Alcohol dehydrogenase (ethanol, NADP) | Ethanol + NADP+ <-> Acetaldehyde + H+ + NADPH | cytosol | 1.1.1.1, 1.1.1.184, 1.1.1.2 | WP_052898396.1 or WP_052902061.1 | -
ENO: Enolase | D-Glycerate 2-phosphate <-> H2O + Phosphoenolpyruvate | cytosol | 4.2.1.11 | WP_052899990.1 | -
PYK: Pyruvate kinase | ADP + H+ + Phosphoenolpyruvate -> ATP + Pyruvate | cytosol | 2.7.1.40 | WP_052897873.1 or WP_052898669.1 or WP_052902400.1 | -
PDH: Pyruvate dehydrogenase | CoA + NAD+ + Pyruvate -> Acetyl-CoA + CO2 + NADH | cytosol | 2.3.1.12 | WP_052900325.1 and WP_052900327.1 and WP_052900329.1 | -
PPS: Phosphoenolpyruvate synthase | ATP + H2O + Pyruvate -> AMP + 2 H+ + Phosphoenolpyruvate + Phosphate | cytosol | 2.7.9.2 | WP_052902933.1 | -
G1PPpp: Glucose-1-phosphatase | D-Glucose 1-phosphate + H2O -> D-Glucose + Phosphate | periplasm | 3.1.3.10 | WP_053115967.1 | -
PGM: Phosphoglycerate mutase | D-Glycerate 2-phosphate <-> 3-Phospho-D-glycerate | cytosol | 5.4.2.12 | WP_052896843.1 or WP_052899066.1 or WP_052902995.1 | -
PGK: Phosphoglycerate kinase | 3-Phospho-D-glycerate + ATP <-> 3-Phospho-D-glyceroyl phosphate + ADP | cytosol | 2.7.2.3 | WP_052899436.1 | -
GAPD: Glyceraldehyde-3-phosphate dehydrogenase | Glyceraldehyde 3-phosphate + NAD+ + Phosphate <-> 3-Phospho-D-glyceroyl phosphate + H+ + NADH | cytosol | 1.2.1.59 | WP_052900144.1 | -
F6PA: Fructose 6-phosphate aldolase | D-Fructose 6-phosphate <-> Dihydroxyacetone + Glyceraldehyde 3-phosphate | cytosol | 4.1.2 | WP_052898793.1 | -
FBA: Fructose-bisphosphate aldolase | D-Fructose 1,6-bisphosphate <-> Dihydroxyacetone phosphate + Glyceraldehyde 3-phosphate | cytosol | 4.1.2.13 | WP_052897640.1 or WP_052899438.1 | -
TPI: Triose-phosphate isomerase | Dihydroxyacetone phosphate <-> Glyceraldehyde 3-phosphate | cytosol | 5.3.1.1 | WP_052901729.1 | -
FBP: Fructose-bisphosphatase | D-Fructose 1,6-bisphosphate + H2O -> D-Fructose 6-phosphate + Phosphate | cytosol | 3.1.3.11 | WP_052901717.1 or WP_052902148.1 or WP_082203856.1 | -
PFK: Phosphofructokinase | ATP + D-Fructose 6-phosphate -> ADP + D-Fructose 1,6-bisphosphate + H+ | cytosol | 2.7.1.11 | WP_052901738.1 | -
PGI: Glucose-6-phosphate isomerase | D-Glucose 6-phosphate <-> D-Fructose 6-phosphate | cytosol | 5.3.1.9 | WP_052901999.1 | -
G1PP: Glucose-1-phosphatase | D-Glucose 1-phosphate + H2O -> D-Glucose + Phosphate | cytosol | 3.1.3.10 | WP_053115967.1 | -
HEX1: Hexokinase (D-glucose:ATP) | ATP + D-Glucose -> ADP + D-Glucose 6-phosphate + H+ | cytosol | 2.7.1.2 | WP_052897106.1 or WP_052898596.1 or WP_052899824.1 | -
G6PP: Glucose-6-phosphate phosphatase | D-Glucose 6-phosphate + H2O -> D-Glucose + Phosphate | cytosol | 3.1.3.9 | WP_052898636.1 | -
GLBRAN2: 1,4-alpha-glucan branching enzyme (glycogen -> bglycogen) | Glycogen -> Branching glycogen | cytosol | 2.4.1.18 | - | -
GLCP2: Glycogen phosphorylase | Branching glycogen + Phosphate -> D-Glucose 1-phosphate | cytosol | 2.4.1.1 | WP_052898461.1 or WP_052898467.1 | -
GLGC: Glucose-1-phosphate adenylyltransferase | ATP + D-Glucose 1-phosphate + H+ -> ADPglucose + Diphosphate | cytosol | 2.7.7.27 | WP_052898459.1 | -
GLCS1: Glycogen synthase (ADPGlc) | ADPglucose -> ADP + Glycogen + H+ | cytosol | 2.4.1.21 | WP_052898460.1 or WP_052901797.1 | -
GLCP: Glycogen phosphorylase | Glycogen + Phosphate -> D-Glucose 1-phosphate | cytosol | - | WP_052898461.1 or WP_052898467.1 | -
GLDBRAN2: Glycogen debranching enzyme (bglycogen -> glycogen) | Branching glycogen -> Glycogen | cytosol | 2.4.1.18 | WP_052898458.1 | -